D-Amino acid metabolism - Pseudomonas kielensis
KEGG pathway pkj00470
Organism: Pseudomonas kielensis (Prokaryotes > Bacteria > other Gammaproteobacteria > Pseudomonas)
Derived from the reference map by orthology, which does not show that the pathway is active here.
Class: Metabolism > Metabolism of other amino acids

Hydroxyproline degradation, trans-4-hydroxy-L-proline => 2-oxoglutarate (module M00948, complete in this genome):
Step 1: Hydroxyproline <=> cis-4-Hydroxy-D-proline (R03296, EC 5.1.1.8). Catalysed by 4-hydroxyproline epimerase: Q1W70_21770.
Step 2: cis-4-Hydroxy-D-proline => 1-Pyrroline-4-hydroxy-2-carboxylate. cis-4-Hydroxy-D-proline + Acceptor <=> 1-Pyrroline-4-hydroxy-2-carboxylate + Reduced acceptor (R11428, EC 1.5.99.-). Catalysed by D-hydroxyproline dehydrogenase subunit beta: Q1W70_21765; D-hydroxyproline dehydrogenase subunit alpha: Q1W70_21755; D-hydroxyproline dehydrogenase subunit gamma: Q1W70_21760.
Step 3: 1-Pyrroline-4-hydroxy-2-carboxylate => 2,5-Dioxopentanoate. 1-Pyrroline-4-hydroxy-2-carboxylate + H2O <=> 2,5-Dioxopentanoate + Ammonia (R02280, EC 3.5.4.22). Catalysed by 1-pyrroline-4-hydroxy-2-carboxylate deaminase: Q1W70_21695.
Step 4: 2,5-Dioxopentanoate => 2-Oxoglutarate. 2,5-Dioxopentanoate + NADP+ + H2O <=> 2-Oxoglutarate + NADPH + H+ (R00264, EC 1.2.1.26). Catalysed by 2,5-dioxopentanoate dehydrogenase: Q1W70_21685, Q1W70_26400.

Further reactions:
* D-Arginine => 5-Guanidino-2-oxopentanoate. D-Arginine + Acceptor + H2O <=> 5-Guanidino-2-oxopentanoate + Ammonia + Reduced acceptor (R11018, EC 1.4.99.6). Catalysed by D-arginine dehydrogenase: Q1W70_05425, Q1W70_26785.
* L-Arginine <=> D-Arginine (R00567, EC 5.1.1.10). Catalysed by amino-acid racemase: Q1W70_24205; amino-acid racemase: alr (Q1W70_12205).
* L-Alanine <=> D-Alanine (R00401, EC 5.1.1.1). Catalysed by alanine racemase: alr (Q1W70_11025).
* D-Alanine => D-Alanyl-D-alanine. ATP + 2 D-Alanine <=> ADP + Orthophosphate + D-Alanyl-D-alanine (R01150, EC 6.3.2.4). Catalysed by D-alanine-D-alanine ligase: Q1W70_15060.
* D-Alanine => O-D-Alanyl-poly(ribitol phosphate). ATP + D-Alanine + Poly(ribitol phosphate) <=> AMP + Diphosphate + O-D-Alanyl-poly(ribitol phosphate) (R02718, EC 6.1.1.13). Catalysed by D-alanine--poly(phosphoribitol) ligase subunit 1: Q1W70_09310; D-alanine--poly(phosphoribitol) ligase subunit 2: Q1W70_09305.
* L-Glutamine <=> D-Glutamine (R00579, EC 5.1.1.10). Catalysed by amino-acid racemase: Q1W70_24205; amino-acid racemase: alr.
* D-Glutamine => D-Glutamate. D-Glutamine + H2O <=> D-Glutamate + Ammonia (R01579, EC 3.5.1.38). Catalysed by glutamin-(asparagin-)ase: Q1W70_00615.
* D-Glutamate => UDP-N-acetylmuramoyl-L-alanyl-D-glutamate. ATP + UDP-N-acetylmuramoyl-L-alanine + D-Glutamate <=> ADP + Orthophosphate + UDP-N-acetylmuramoyl-L-alanyl-D-glutamate (R02783, EC 6.3.2.9). Catalysed by UDP-N-acetylmuramoylalanine--D-glutamate ligase: murD (Q1W70_15040).
* L-Glutamate <=> D-Glutamate (R00260, EC 5.1.1.3). Catalysed by glutamate racemase: murI (Q1W70_14655).
* L-Serine <=> D-Serine (R00589, EC 5.1.1.10). Catalysed by amino-acid racemase: Q1W70_24205; amino-acid racemase: alr.
* D-Serine <=> Pyruvate. D-Serine <=> Pyruvate + Ammonia (R00221, EC 4.3.1.18). Catalysed by D-serine dehydratase: Q1W70_22025.
* L-Ornithine <=> D-Ornithine (R00672, EC 5.1.1.10). Catalysed by amino-acid racemase: Q1W70_24205; amino-acid racemase: alr.
* D-Phenylalanine => Phenylpyruvate. D-Phenylalanine + H2O + Quinone <=> Phenylpyruvate + Ammonia + Hydroquinone (R01374, EC 1.4.5.1). Catalysed by D-amino-acid dehydrogenase: dadA (Q1W70_11015), Q1W70_12055.
* L-Cysteine <=> D-Cysteine (R00903, EC 5.1.1.10). Catalysed by amino-acid racemase: Q1W70_24205; amino-acid racemase: alr.
* D-Cysteine => Pyruvate. D-Cysteine + H2O <=> Hydrogen sulfide + Ammonia + Pyruvate (R01874, EC 4.4.1.15). Catalysed by D-cysteine desulfhydrase: Q1W70_09050.
* LL-2,6-Diaminoheptanedioate <=> meso-2,6-Diaminoheptanedioate (R02735, EC 5.1.1.7). Catalysed by diaminopimelate epimerase: Q1W70_01910, dapF (Q1W70_11115), dapF (Q1W70_20830).
* meso-2,6-Diaminoheptanedioate => L-Lysine. meso-2,6-Diaminoheptanedioate <=> L-Lysine + CO2 (R00451, EC 4.1.1.20). Catalysed by diaminopimelate decarboxylase: lysA (Q1W70_11120).
* L-Lysine <=> D-Lysine (R00460, EC 5.1.1.10). Catalysed by amino-acid racemase: Q1W70_24205; amino-acid racemase: alr.

Modules complete in this genome:
* Hydroxyproline degradation, trans-4-hydroxy-L-proline => 2-oxoglutarate (M00948)
